A KEGG organism pathway
Organism: Clostridium chauvoei (Prokaryotes > Bacteria > Clostridia > Clostridium)
Projected from a reference pathway through KEGG orthologs, so not all of it need apply to this organism.

Reaction sequence 1 (genes listed for only part of it)
Step 1: 5-Phospho-alpha-D-ribose 1-diphosphate + L-Glutamine => 5-Phosphoribosylamine. 5-Phosphoribosylamine + Diphosphate + L-Glutamate <=> L-Glutamine + 5-Phospho-alpha-D-ribose 1-diphosphate + H2O (R01072, EC 2.4.2.14). Catalysed by amidophosphoribosyltransferase: BTM20_05820.
Step 2: 5-Phosphoribosylamine => 5'-Phosphoribosylglycinamide. ATP + 5-Phosphoribosylamine + Glycine <=> ADP + Orthophosphate + 5'-Phosphoribosylglycinamide (R04144, EC 6.3.4.13). Catalysed by phosphoribosylamine---glycine ligase: BTM20_05840.
Step 3: 5'-Phosphoribosylglycinamide => 5'-Phosphoribosyl-N-formylglycinamide. 10-Formyltetrahydrofolate + 5'-Phosphoribosylglycinamide <=> Tetrahydrofolate + 5'-Phosphoribosyl-N-formylglycinamide (R04325, EC 2.1.2.2). Catalysed by phosphoribosylglycinamide formyltransferase 1: BTM20_05830.
Step 4: 5'-Phosphoribosyl-N-formylglycinamide => 2-(Formamido)-N1-(5'-phosphoribosyl)acetamidine. ATP + 5'-Phosphoribosyl-N-formylglycinamide + L-Glutamine + H2O <=> ADP + Orthophosphate + 2-(Formamido)-N1-(5'-phosphoribosyl)acetamidine + L-Glutamate (R04463, EC 6.3.5.3). Catalysed by phosphoribosylformylglycinamidine synthase: BTM20_05805.
Step 5: 2-(Formamido)-N1-(5'-phosphoribosyl)acetamidine => Aminoimidazole ribotide. ATP + 2-(Formamido)-N1-(5'-phosphoribosyl)acetamidine <=> ADP + Orthophosphate + Aminoimidazole ribotide (R04208, EC 6.3.3.1). Catalysed by phosphoribosylformylglycinamidine cyclo-ligase: BTM20_05825.
Step 6: Aminoimidazole ribotide => 5-Carboxyamino-1-(5-phospho-D-ribosyl)imidazole. Reaction R07404. No gene is listed for this step.
Step 7: 5-Carboxyamino-1-(5-phospho-D-ribosyl)imidazole <=> 1-(5-Phospho-D-ribosyl)-5-amino-4-imidazolecarboxylate (R07405, EC 5.4.99.18). Catalysed by 5-(carboxyamino)imidazole ribonucleotide mutase: BTM20_05810.
Step 8: 1-(5-Phospho-D-ribosyl)-5-amino-4-imidazolecarboxylate <=> 1-(5'-Phosphoribosyl)-5-amino-4-(N-succinocarboxamide)-imidazole. ATP + 1-(5-Phospho-D-ribosyl)-5-amino-4-imidazolecarboxylate + L-Aspartate <=> ADP + Orthophosphate + 1-(5'-Phosphoribosyl)-5-amino-4-(N-succinocarboxamide)-imidazole (R04591, EC 6.3.2.6). Catalysed by phosphoribosylaminoimidazole-succinocarboxamide synthase: BTM20_05815.
Step 9: 1-(5'-Phosphoribosyl)-5-amino-4-(N-succinocarboxamide)-imidazole <=> 1-(5'-Phosphoribosyl)-5-amino-4-imidazolecarboxamide. 1-(5'-Phosphoribosyl)-5-amino-4-(N-succinocarboxamide)-imidazole <=> Fumarate + 1-(5'-Phosphoribosyl)-5-amino-4-imidazolecarboxamide (R04559, EC 4.3.2.2). Catalysed by adenylosuccinate lyase: BTM20_06960.
Step 10: 1-(5'-Phosphoribosyl)-5-amino-4-imidazolecarboxamide => 1-(5'-Phosphoribosyl)-5-formamido-4-imidazolecarboxamide. 10-Formyltetrahydrofolate + 1-(5'-Phosphoribosyl)-5-amino-4-imidazolecarboxamide <=> Tetrahydrofolate + 1-(5'-Phosphoribosyl)-5-formamido-4-imidazolecarboxamide (R04560, EC 2.1.2.3). Catalysed by phosphoribosylaminoimidazolecarboxamide formyltransferase / IMP cyclohydrolase: BTM20_05835.
Step 11: 1-(5'-Phosphoribosyl)-5-formamido-4-imidazolecarboxamide <=> IMP. IMP + H2O <=> 1-(5'-Phosphoribosyl)-5-formamido-4-imidazolecarboxamide (R01127, EC 3.5.4.10). Catalysed by phosphoribosylaminoimidazolecarboxamide formyltransferase / IMP cyclohydrolase: BTM20_05835.

Reaction sequence 2 (genes listed for only part of it)
Step 1: IMP => Xanthosine 5'-phosphate. IMP + NAD+ + H2O <=> Xanthosine 5'-phosphate + NADH + H+ (R01130, EC 1.1.1.205). Catalysed by IMP dehydrogenase: BTM20_12580.
Step 2: Xanthosine 5'-phosphate => GMP. ATP + Xanthosine 5'-phosphate + Ammonia <=> AMP + Diphosphate + GMP (R01230, EC 6.3.5.2). Catalysed by GMP synthase (glutamine-hydrolysing): BTM20_12575. Alternatively: ATP + Xanthosine 5'-phosphate + L-Glutamine + H2O <=> AMP + Diphosphate + GMP + L-Glutamate (R01231, EC 6.3.5.2). Catalysed by GMP synthase (glutamine-hydrolysing): BTM20_12575.
Step 3: GMP <=> GDP. ATP + GMP <=> ADP + GDP (R00332, EC 2.7.4.8). Catalysed by guanylate kinase: BTM20_06545.
Step 4: GDP <=> GTP. Reaction R00330. No gene is listed for this step.

Reaction sequence 3 (genes listed for only part of it)
Step 1: AMP => IMP. Reaction R00181. No gene is listed for this step.
Step 2: IMP => Inosine. IMP + H2O <=> Inosine + Orthophosphate (R01126, EC 3.1.3.5). Catalysed by 2',3'-cyclic-nucleotide 2'-phosphodiesterase / 3'-nucleotidase / 5'-nucleotidase: BTM20_09830.
Step 3: From the substrate of step 1: AMP => Adenosine. AMP + H2O <=> Adenosine + Orthophosphate (R00183, EC 3.1.3.5). Catalysed by 2',3'-cyclic-nucleotide 2'-phosphodiesterase / 3'-nucleotidase / 5'-nucleotidase: BTM20_09830.
Step 4: Adenosine => Inosine. Adenosine + H2O <=> Inosine + Ammonia (R01560, EC 3.5.4.4). Catalysed by adenosine deaminase: BTM20_01465; purine-nucleoside/S-methyl-5'-thioadenosine phosphorylase / adenosine deaminase: BTM20_06460.
Step 5: Inosine <=> Hypoxanthine. Inosine + Orthophosphate <=> Hypoxanthine + alpha-D-Ribose 1-phosphate (R01863, EC 2.4.2.1). Catalysed by purine-nucleoside phosphorylase: BTM20_00670; purine-nucleoside phosphorylase: BTM20_08625; purine-nucleoside/S-methyl-5'-thioadenosine phosphorylase / adenosine deaminase: BTM20_06460.
Step 6: Hypoxanthine => Xanthine. Reaction R01768 or R01769. No gene is listed for this step.
Step 7: Xanthine => Urate. Reaction R02103 or R02107. No gene is listed for this step.

Reaction sequence 4 (genes listed for only part of it)
Step 1: IMP => N6-(1,2-Dicarboxyethyl)-AMP. GTP + IMP + L-Aspartate <=> GDP + Orthophosphate + N6-(1,2-Dicarboxyethyl)-AMP (R01135, EC 6.3.4.4). Catalysed by adenylosuccinate synthase: BTM20_13335.
Step 2: N6-(1,2-Dicarboxyethyl)-AMP => AMP. N6-(1,2-Dicarboxyethyl)-AMP <=> Fumarate + AMP (R01083, EC 4.3.2.2). Catalysed by adenylosuccinate lyase: BTM20_06960.
Step 3: AMP <=> ADP. ATP + AMP <=> 2 ADP (R00127, EC 2.7.4.3). Catalysed by adenylate kinase: BTM20_01265.
Step 4: ADP <=> ATP. Reaction R00331. No gene is listed for this step.

Reaction sequence 5 (genes listed for only part of it)
Step 1: GMP => Guanosine. GMP + H2O <=> Guanosine + Orthophosphate (R01227, EC 3.1.3.5). Catalysed by 2',3'-cyclic-nucleotide 2'-phosphodiesterase / 3'-nucleotidase / 5'-nucleotidase: BTM20_09830.
Step 2: Guanosine <=> Guanine. Guanosine + Orthophosphate <=> Guanine + alpha-D-Ribose 1-phosphate (R02147, EC 2.4.2.1). Catalysed by purine-nucleoside phosphorylase: BTM20_00670; purine-nucleoside phosphorylase: BTM20_08625; purine-nucleoside/S-methyl-5'-thioadenosine phosphorylase / adenosine deaminase: BTM20_06460.
Step 3: Guanine => Xanthine. Reaction R01676. No gene is listed for this step.
Step 4: Xanthine => Urate. Reaction R02103 or R02107. No gene is listed for this step.

Further reactions
  D-Ribose 5-phosphate => 5-Phospho-alpha-D-ribose 1-diphosphate. ATP + D-Ribose 5-phosphate <=> AMP + 5-Phospho-alpha-D-ribose 1-diphosphate (R01049, EC 2.7.6.1). Catalysed by ribose-phosphate pyrophosphokinase: BTM20_00695, BTM20_08380.
  1-(5'-Phosphoribosyl)-5-amino-4-imidazolecarboxamide <=> 5-Amino-4-imidazolecarboxyamide. 1-(5'-Phosphoribosyl)-5-amino-4-imidazolecarboxamide + Diphosphate <=> 5-Amino-4-imidazolecarboxyamide + 5-Phospho-alpha-D-ribose 1-diphosphate (R04378, EC 2.4.2.7). Catalysed by adenine phosphoribosyltransferase: BTM20_08855.
  Hypoxanthine => IMP. IMP + Diphosphate <=> Hypoxanthine + 5-Phospho-alpha-D-ribose 1-diphosphate (R01132, EC 2.4.2.8). Catalysed by hypoxanthine phosphoribosyltransferase: BTM20_00820, BTM20_09045.
  Adenine <=> Deoxyadenosine. Deoxyadenosine + Orthophosphate <=> Adenine + 2-Deoxy-D-ribose 1-phosphate (R02557, EC 2.4.2.1). Catalysed by purine-nucleoside phosphorylase: BTM20_00670; purine-nucleoside phosphorylase: BTM20_08625.
  dAMP <=> dADP. ATP + dAMP <=> ADP + dADP (R01547, EC 2.7.4.3). Catalysed by adenylate kinase: BTM20_01265.
  dAMP <=> Deoxyadenosine. dAMP + H2O <=> Deoxyadenosine + Orthophosphate (R02088, EC 3.1.3.5). Catalysed by 2',3'-cyclic-nucleotide 2'-phosphodiesterase / 3'-nucleotidase / 5'-nucleotidase: BTM20_09830.
  Deoxyadenosine => Deoxyinosine. Deoxyadenosine + H2O <=> Deoxyinosine + Ammonia (R02556, EC 3.5.4.4). Catalysed by adenosine deaminase: BTM20_01465.
  Deoxyinosine <=> Hypoxanthine. Deoxyinosine + Orthophosphate <=> Hypoxanthine + 2-Deoxy-D-ribose 1-phosphate (R02748, EC 2.4.2.1). Catalysed by purine-nucleoside phosphorylase: BTM20_00670; purine-nucleoside phosphorylase: BTM20_08625.
  AMP <=> Adenine. AMP + Diphosphate <=> Adenine + 5-Phospho-alpha-D-ribose 1-diphosphate (R00190, EC 2.4.2.7). Catalysed by adenine phosphoribosyltransferase: BTM20_08855.
  Adenosine <=> Adenine. Adenosine + Orthophosphate <=> Adenine + alpha-D-Ribose 1-phosphate (R01561, EC 2.4.2.1). Catalysed by purine-nucleoside phosphorylase: BTM20_00670; purine-nucleoside phosphorylase: BTM20_08625; purine-nucleoside/S-methyl-5'-thioadenosine phosphorylase / adenosine deaminase: BTM20_06460.
  Xanthine => Xanthosine 5'-phosphate. Xanthosine 5'-phosphate + Diphosphate <=> Xanthine + 5-Phospho-alpha-D-ribose 1-diphosphate (R02142, EC 2.4.2.22, 2.4.2.8). Catalysed by hypoxanthine phosphoribosyltransferase: BTM20_00820, BTM20_09045; xanthine phosphoribosyltransferase: BTM20_00620.
  Xanthosine 5'-phosphate => Xanthosine. Xanthosine 5'-phosphate + H2O <=> Xanthosine + Orthophosphate (R02719, EC 3.1.3.5). Catalysed by 2',3'-cyclic-nucleotide 2'-phosphodiesterase / 3'-nucleotidase / 5'-nucleotidase: BTM20_09830.
  Xanthosine <=> Xanthine. Xanthosine + Orthophosphate <=> Xanthine + alpha-D-Ribose 1-phosphate (R02297, EC 2.4.2.1). Catalysed by purine-nucleoside phosphorylase: BTM20_00670; purine-nucleoside phosphorylase: BTM20_08625.
  ADP => dADP. dADP + Thioredoxin disulfide + H2O <=> Thioredoxin + ADP (R02017, EC 1.17.4.1). Catalysed by ribonucleoside-diphosphate reductase alpha chain: BTM20_01375; ribonucleoside-diphosphate reductase beta chain: BTM20_01380.
  ATP => 3',5'-Cyclic AMP. ATP <=> 3',5'-Cyclic AMP + Diphosphate (R00089, EC 4.6.1.1). Catalysed by adenylate cyclase, class 2: BTM20_04080.
  ATP => dATP. ATP + Formate <=> dATP + CO2 + H2O (R11634, EC 1.1.98.6). Catalysed by ribonucleoside-triphosphate reductase (formate): BTM20_00610.
  Guanine => GMP. GMP + Diphosphate <=> Guanine + 5-Phospho-alpha-D-ribose 1-diphosphate (R01229, EC 2.4.2.22, 2.4.2.8). Catalysed by hypoxanthine phosphoribosyltransferase: BTM20_00820, BTM20_09045; xanthine phosphoribosyltransferase: BTM20_00620.
  GDP => dGDP. dGDP + Thioredoxin disulfide + H2O <=> GDP + Thioredoxin (R02019, EC 1.17.4.1). Catalysed by ribonucleoside-diphosphate reductase alpha chain: BTM20_01375; ribonucleoside-diphosphate reductase beta chain: BTM20_01380.
  dGTP => dGMP. dGTP + H2O <=> dGMP + Diphosphate (R01855, EC 3.6.1.-). Catalysed by XTP/dITP diphosphohydrolase: BTM20_12505.
  dGMP <=> Deoxyguanosine. dGMP + H2O <=> Deoxyguanosine + Orthophosphate (R01968, EC 3.1.3.5). Catalysed by 2',3'-cyclic-nucleotide 2'-phosphodiesterase / 3'-nucleotidase / 5'-nucleotidase: BTM20_09830.
  dGMP <=> dGDP. ATP + dGMP <=> ADP + dGDP (R02090, EC 2.7.4.8). Catalysed by guanylate kinase: BTM20_06545.
  N6-Succino-2-amino-2'-deoxyadenylate => dZMP. N6-Succino-2-amino-2'-deoxyadenylate <=> dZMP + Fumarate (R12851, EC 4.3.2.2). Catalysed by adenylosuccinate lyase: BTM20_06960.
  dZMP => dZDP. dZMP + ATP <=> dZDP + ADP (R12852, EC 2.7.4.8). Catalysed by guanylate kinase: BTM20_06545.
  Deoxyguanosine <=> Guanine. Deoxyguanosine + Orthophosphate <=> Guanine + 2-Deoxy-D-ribose 1-phosphate (R01969, EC 2.4.2.1). Catalysed by purine-nucleoside phosphorylase: BTM20_00670; purine-nucleoside phosphorylase: BTM20_08625.
  dGTP => Deoxyguanosine. dGTP + H2O <=> Deoxyguanosine + Triphosphate (R01856, EC 3.1.5.1). Catalysed by dGTPase: BTM20_05460.
  GTP => Guanosine 3'-diphosphate 5'-triphosphate. ATP + GTP <=> AMP + Guanosine 3'-diphosphate 5'-triphosphate (R00429, EC 2.7.6.5). Catalysed by GTP diphosphokinase / guanosine-3',5'-bis(diphosphate) 3'-diphosphatase: BTM20_08850; GTP pyrophosphokinase: BTM20_03875.
  Guanosine 3'-diphosphate 5'-triphosphate <=> Guanosine 3',5'-bis(diphosphate). Guanosine 3'-diphosphate 5'-triphosphate + H2O <=> Guanosine 3',5'-bis(diphosphate) + Orthophosphate (R03409, EC 3.6.1.11, 3.6.1.40). Catalysed by exopolyphosphatase / guanosine-5'-triphosphate,3'-diphosphate pyrophosphatase: BTM20_05620.
  Guanosine 3',5'-bis(diphosphate) <=> GDP. Guanosine 3',5'-bis(diphosphate) + H2O <=> GDP + Diphosphate (R00336, EC 3.1.7.2). Catalysed by GTP diphosphokinase / guanosine-3',5'-bis(diphosphate) 3'-diphosphatase: BTM20_08850.
  GTP => 3',5'-Cyclic GMP. GTP <=> 3',5'-Cyclic GMP + Diphosphate (R00434, EC 4.6.1.1). Catalysed by adenylate cyclase, class 2: BTM20_04080.
  GTP => dGTP. GTP + Formate <=> dGTP + CO2 + H2O (R11633, EC 1.1.98.6). Catalysed by ribonucleoside-triphosphate reductase (formate): BTM20_00610.
  ITP => IMP. ITP + H2O <=> IMP + Diphosphate (R00720, EC 3.6.1.66). Catalysed by XTP/dITP diphosphohydrolase: BTM20_12505.
  ADP-ribose => D-Ribose 5-phosphate. ADP-ribose + H2O <=> AMP + D-Ribose 5-phosphate (R01054, EC 3.6.1.13, 3.6.1.-). Catalysed by ADP-ribose diphosphatase: BTM20_10380, BTM20_07935.
  alpha-D-Ribose 1-phosphate <=> D-Ribose 5-phosphate (R01057, EC 5.4.2.2, 5.4.2.7). Catalysed by phosphoglucomutase: BTM20_08410; phosphopentomutase: BTM20_07920.
  XTP => Xanthosine 5'-phosphate. XTP + H2O <=> Xanthosine 5'-phosphate + Diphosphate (R02720, EC 3.6.1.66). Catalysed by XTP/dITP diphosphohydrolase: BTM20_12505.
  dITP => 2'-Deoxyinosine 5'-phosphate. dITP + H2O <=> 2'-Deoxyinosine 5'-phosphate + Diphosphate (R03531, EC 3.6.1.66). Catalysed by XTP/dITP diphosphohydrolase: BTM20_12505.
  2',3'-Cyclic AMP => 3'-AMP. 2',3'-Cyclic AMP + H2O <=> 3'-AMP (R03537, EC 3.1.4.16). Catalysed by 2',3'-cyclic-nucleotide 2'-phosphodiesterase / 3'-nucleotidase: BTM20_06195; 2',3'-cyclic-nucleotide 2'-phosphodiesterase / 3'-nucleotidase / 5'-nucleotidase: BTM20_09830.
  3'-AMP => Adenosine. 3'-AMP + H2O <=> Adenosine + Orthophosphate (R01562, EC 3.1.3.6). Catalysed by 2',3'-cyclic-nucleotide 2'-phosphodiesterase / 3'-nucleotidase: BTM20_06195; 2',3'-cyclic-nucleotide 2'-phosphodiesterase / 3'-nucleotidase / 5'-nucleotidase: BTM20_09830.
  2',3'-Cyclic GMP => Guanosine 3'-phosphate. 2',3'-Cyclic GMP + H2O <=> Guanosine 3'-phosphate (R05135, EC 3.1.4.16). Catalysed by 2',3'-cyclic-nucleotide 2'-phosphodiesterase / 3'-nucleotidase: BTM20_06195; 2',3'-cyclic-nucleotide 2'-phosphodiesterase / 3'-nucleotidase / 5'-nucleotidase: BTM20_09830.
  Guanosine 3'-phosphate => Guanosine. Guanosine 3'-phosphate + H2O <=> Guanosine + Orthophosphate (R02148, EC 3.1.3.6). Catalysed by 2',3'-cyclic-nucleotide 2'-phosphodiesterase / 3'-nucleotidase: BTM20_06195; 2',3'-cyclic-nucleotide 2'-phosphodiesterase / 3'-nucleotidase / 5'-nucleotidase: BTM20_09830.

Name of this pathway: Purine metabolism - Clostridium chauvoei
KEGG pathway cchv00230
Class: Metabolism > Nucleotide metabolism

Modules complete in this genome
  PRPP biosynthesis, ribose-5P => PRPP (M00005)
